A KEGG organism pathway
Organism: Shewanella cyperi (Prokaryotes > Bacteria > other Gammaproteobacteria > Shewanella)
The steps and any description are KEGG's general ones. This genome's genes are matched to them by orthology.
Only part of this genome's gene assignments is listed here.

[Reactions]
  Homogentisate => 4-Maleylacetoacetate. Homogentisate + Oxygen <=> 4-Maleylacetoacetate (R02519, EC 1.13.11.5). Catalysed by homogentisate 1,2-dioxygenase: JYB88_10380.
  4-Maleylacetoacetate <=> 4-Fumarylacetoacetate (R03181, EC 5.2.1.2). Catalysed by maleylacetoacetate isomerase: maiA (JYB88_11515).

The pathway described above: Styrene degradation - Shewanella cyperi
KEGG pathway scyp00643
Class: Metabolism > Xenobiotics biodegradation and metabolism
